Organism: Zoysia pacifica
Source: PlantRegMap (part 6 of 6)
Method: promoter motif matches that lie in conserved elements or pass the FunTFBS conservation filter

Targets with a motif in a conserved element, continued:
Zpz_sc00003.1.g00670.1.sm.mkhc, Zpz_sc00644.1.g00320.1.sm.mkhc, Zpz_sc02395.1.g00030.1.am.mkhc, Zpz_sc00614.1.g00250.1.am.mk, Zpz_sc04367.1.g00040.1.sm.mk, Zpz_sc01885.1.g00020.1.sm.mkhc, Zpz_sc00875.1.g00020.1.am.mk, Zpz_sc01790.1.g00040.1.am.mk, Zpz_sc03028.1.g00080.1.am.mkhc, Zpz_sc01038.1.g00110.1.am.mk, Zpz_sc00309.1.g00250.1.am.mk, Zpz_sc04670.1.g00060.1.sm.mk, Zpz_sc04088.1.g00050.1.sm.mkhc, Zpz_sc00817.1.g00180.1.sm.mk, Zpz_sc00452.1.g00060.1.am.mk, Zpz_sc01720.1.g00030.1.sm.mkhc, Zpz_sc00555.1.g00120.1.am.mkhc, Zpz_sc00327.1.g00090.1.sm.mkhc, Zpz_sc02047.1.g00050.1.am.mkhc, Zpz_sc00982.1.g00130.1.am.mk, Zpz_sc01805.1.g00020.1.sm.mkhc, Zpz_sc00780.1.g00060.1.sm.mk, Zpz_sc01408.1.g00010.1.sm.mkhc, Zpz_sc00127.1.g00050.1.sm.mkhc, Zpz_sc02307.1.g00180.1.sm.mk,
Zpz_sc02473.1.g00060.1.am.mk, Zpz_sc02430.1.g00020.1.sm.mkhc, Zpz_sc01871.1.g00140.1.am.mk, Zpz_sc02963.1.g00040.1.sm.mkhc, Zpz_sc00854.1.g00340.1.am.mk, Zpz_sc00031.1.g00300.1.am.mk, Zpz_sc02591.1.g00100.1.sm.mkhc, Zpz_sc00036.1.g00290.1.sm.mkhc, Zpz_sc00529.1.g00320.1.sm.mkhc, Zpz_sc00246.1.g00060.1.sm.mkhc, Zpz_sc00371.1.g00390.1.sm.mk, Zpz_sc00251.1.g00250.1.am.mkhc, Zpz_sc00421.1.g00390.1.sm.mkhc, Zpz_sc00200.1.g00090.1.sm.mk, Zpz_sc04757.1.g00020.1.am.mk, Zpz_sc00209.1.g00250.1.sm.mkhc, Zpz_sc00033.1.g00040.1.am.mk, Zpz_sc01957.1.g00040.1.sm.mk, Zpz_sc01084.1.g00100.1.sm.mkhc, Zpz_sc00183.1.g00180.1.sm.mkhc, Zpz_sc00097.1.g00270.1.sm.mkhc, Zpz_sc00132.1.g00220.1.am.mkhc, Zpz_sc01302.1.g00040.1.am.mkhc, Zpz_sc01044.1.g00010.1.am.mkhc, Zpz_sc00644.1.g00150.1.sm.mk,
Zpz_sc00172.1.g00380.1.sm.mkhc, Zpz_sc03776.1.g00010.1.am.mk, Zpz_sc01676.1.g00090.1.sm.mkhc, Zpz_sc01182.1.g00170.1.am.mk, Zpz_sc01576.1.g00120.1.am.mk, Zpz_sc03923.1.g00040.1.am.mkhc, Zpz_sc02378.1.g00060.1.sm.mkhc, Zpz_sc00239.1.g00300.1.sm.mkhc, Zpz_sc03576.1.g00020.1.sm.mkhc, Zpz_sc01738.1.g00030.1.sm.mkhc, Zpz_sc03314.1.g00050.1.sm.mk, Zpz_sc01057.1.g00050.1.sm.mkhc, Zpz_sc03946.1.g00060.1.sm.mkhc, Zpz_sc01334.1.g00020.1.am.mk, Zpz_sc00263.1.g00040.1.sm.mkhc, Zpz_sc00282.1.g00220.1.sm.mkhc, Zpz_sc00461.1.g00300.1.sm.mkhc, Zpz_sc00382.1.g00090.1.sm.mkhc, Zpz_sc01972.1.g00030.1.sm.mk, Zpz_sc03789.1.g00020.1.sm.mk, Zpz_sc01662.1.g00140.1.am.mk, Zpz_sc00314.1.g00140.1.sm.mk, Zpz_sc01680.1.g00080.1.am.mk, Zpz_sc00793.1.g00080.1.sm.mkhc, Zpz_sc03765.1.g00030.1.am.mk,
Zpz_sc02124.1.g00140.1.sm.mkhc, Zpz_sc00274.1.g00260.1.am.mkhc, Zpz_sc02440.1.g00060.1.am.mkhc, Zpz_sc01148.1.g00140.1.sm.mk, Zpz_sc00811.1.g00360.1.sm.mkhc, Zpz_sc00528.1.g00030.1.am.mk, Zpz_sc00086.1.g00080.1.sm.mk, Zpz_sc00022.1.g00510.1.sm.mkhc, Zpz_sc01375.1.g00020.1.sm.mkhc, Zpz_sc00016.1.g00480.1.am.mk, Zpz_sc01676.1.g00120.1.sm.mkhc, Zpz_sc00046.1.g00380.1.sm.mkhc, Zpz_sc01429.1.g00040.1.am.mk, Zpz_sc00017.1.g00750.1.sm.mkhc, Zpz_sc00080.1.g00220.1.am.mkhc, Zpz_sc00835.1.g00310.1.am.mk, Zpz_sc02003.1.g00120.1.sm.mkhc, Zpz_sc02557.1.g00030.1.sm.mkhc, Zpz_sc00342.1.g00030.1.sm.mk, Zpz_sc00581.1.g00150.1.sm.mk, Zpz_sc00269.1.g00280.1.am.mkhc, Zpz_sc05126.1.g00030.1.sm.mkhc, Zpz_sc00046.1.g00210.1.am.mk, Zpz_sc02716.1.g00100.1.am.mk, Zpz_sc00146.1.g00550.1.sm.mkhc,
Zpz_sc01712.1.g00080.1.sm.mkhc, Zpz_sc00121.1.g00410.1.sm.mkhc, Zpz_sc00243.1.g00230.1.sm.mkhc, Zpz_sc01893.1.g00140.1.am.mk, Zpz_sc01021.1.g00010.1.am.mkhc, Zpz_sc01559.1.g00160.1.sm.mk, Zpz_sc00318.1.g00260.1.am.mk, Zpz_sc00113.1.g00270.1.am.mk, Zpz_sc02350.1.g00030.1.am.mk, Zpz_sc00113.1.g00530.1.am.mk, Zpz_sc00039.1.g00620.1.sm.mkhc, Zpz_sc02733.1.g00020.1.am.mkhc, Zpz_sc01860.1.g00140.1.am.mk, Zpz_sc02112.1.g00160.1.sm.mkhc, Zpz_sc02347.1.g00020.1.am.mkhc, Zpz_sc00304.1.g00060.1.sm.mk, Zpz_sc00039.1.g00780.1.sm.mkhc, Zpz_sc00878.1.g00280.1.es.mkhc, Zpz_sc00802.1.g00160.1.am.mkhc, Zpz_sc00649.1.g00060.1.sm.mk, Zpz_sc00003.1.g01680.1.sm.mkhc, Zpz_sc03993.1.g00040.1.sm.mk, Zpz_sc04388.1.g00010.1.sm.mkhc, Zpz_sc00817.1.g00260.1.am.mk, Zpz_sc01915.1.g00010.1.sm.mkhc,
Zpz_sc01008.1.g00120.1.am.mk, Zpz_sc02761.1.g00020.1.am.mkhc, Zpz_sc00901.1.g00030.1.am.mk, Zpz_sc00015.1.g00480.1.sm.mk, Zpz_sc02310.1.g00020.1.sm.mkhc, Zpz_sc01699.1.g00030.1.am.mkhc, Zpz_sc01722.1.g00040.1.sm.mkhc, Zpz_sc02908.1.g00020.1.sm.mkhc, Zpz_sc00644.1.g00330.1.sm.mk, Zpz_sc00083.1.g00410.1.am.mk, Zpz_sc00101.1.g00230.1.sm.mk, Zpz_sc00172.1.g00590.1.sm.mkhc, Zpz_sc00031.1.g00290.1.sm.mkhc, Zpz_sc01711.1.g00070.1.sm.mk, Zpz_sc03281.1.g00070.1.am.mk, Zpz_sc00103.1.g00650.1.am.mkhc, Zpz_sc01900.1.g00060.1.am.mkhc, Zpz_sc00057.1.g00450.1.am.mkhc, Zpz_sc00119.1.g00300.1.sm.mkhc, Zpz_sc00900.1.g00180.1.am.mkhc, Zpz_sc03116.1.g00080.1.am.mk, Zpz_sc00036.1.g00870.1.sm.mk, Zpz_sc00420.1.g00210.1.sm.mk, Zpz_sc00923.1.g00120.1.sm.mkhc, Zpz_sc00310.1.g00110.1.es.mkhc,
Zpz_sc05189.1.g00010.1.sm.mkhc, Zpz_sc01694.1.g00210.1.am.mk, Zpz_sc02174.1.g00020.1.sm.mk, Zpz_sc01084.1.g00160.1.am.mk, Zpz_sc01074.1.g00180.1.am.mk, Zpz_sc00435.1.g00420.1.am.mk, Zpz_sc01681.1.g00090.1.am.mk, Zpz_sc02040.1.g00070.1.sm.mkhc, Zpz_sc01689.1.g00140.1.am.mkhc, Zpz_sc00239.1.g00060.1.am.mk, Zpz_sc00382.1.g00420.1.sm.mkhc, Zpz_sc00760.1.g00240.1.sm.mkhc, Zpz_sc02611.1.g00030.1.sm.mk, Zpz_sc02106.1.g00120.1.sm.mkhc, Zpz_sc01901.1.g00110.1.sm.mkhc, Zpz_sc00174.1.g00120.1.am.mkhc, Zpz_sc02065.1.g00030.1.am.mkhc, Zpz_sc00001.1.g00820.1.sm.mk, Zpz_sc00868.1.g00210.1.sm.mkhc, Zpz_sc00553.1.g00300.1.sm.mkhc, Zpz_sc01535.1.g00080.1.sm.mkhc, Zpz_sc00097.1.g00550.1.sm.mkhc, Zpz_sc04772.1.g00030.1.am.mk, Zpz_sc04738.1.g00030.1.am.mkhc, Zpz_sc00854.1.g00070.1.sm.mkhc,
Zpz_sc02839.1.g00090.1.sm.mk, Zpz_sc01253.1.g00220.1.sm.mk, Zpz_sc00773.1.g00150.1.sm.mkhc, Zpz_sc04193.1.g00020.1.am.mk, Zpz_sc00656.1.g00050.1.sm.mk, Zpz_sc00237.1.g00440.1.sm.mk, Zpz_sc00258.1.g00410.1.am.mk, Zpz_sc01446.1.g00040.1.am.mk, Zpz_sc00420.1.g00180.1.sm.mk, Zpz_sc00121.1.g00280.1.am.mk, Zpz_sc00105.1.g00090.1.sm.mkhc, Zpz_sc01525.1.g00150.1.sm.mkhc, Zpz_sc00550.1.g00160.1.sm.mk, Zpz_sc04674.1.g00030.1.sm.mkhc, Zpz_sc00377.1.g00210.1.sm.mkhc, Zpz_sc00232.1.g00550.1.am.mk, Zpz_sc01211.1.g00270.1.am.mk, Zpz_sc00554.1.g00300.1.am.mk, Zpz_sc05031.1.g00010.1.sm.mk, Zpz_sc01134.1.g00090.1.am.mk, Zpz_sc02558.1.g00060.1.sm.mk, Zpz_sc03501.1.g00080.1.sm.mk, Zpz_sc00261.1.g00540.1.sm.mkhc, Zpz_sc00121.1.g00340.1.sm.mk, Zpz_sc02118.1.g00180.1.am.mk,
Zpz_sc00143.1.g00540.1.sm.mkhc, Zpz_sc01314.1.g00190.1.sm.mk, Zpz_sc01718.1.g00120.1.sm.mkhc, Zpz_sc02837.1.g00070.1.sm.mkhc, Zpz_sc00107.1.g00210.1.sm.mkhc, Zpz_sc00007.1.g01510.1.sm.mkhc, Zpz_sc00279.1.g00030.1.am.mk, Zpz_sc00046.1.g00580.1.sm.mkhc, Zpz_sc00013.1.g00110.1.sm.mkhc, Zpz_sc00077.1.g00130.1.sm.mk, Zpz_sc01885.1.g00030.1.sm.mkhc, Zpz_sc00096.1.g00190.1.sm.mk, Zpz_sc01096.1.g00200.1.sm.mk, Zpz_sc00027.1.g00700.1.sm.mk, Zpz_sc01196.1.g00180.1.am.mk, Zpz_sc00187.1.g00500.1.am.mk, Zpz_sc00030.1.g00270.1.sm.mk, Zpz_sc01623.1.g00020.1.sm.mk, Zpz_sc03582.1.g00100.1.am.mk, Zpz_sc00121.1.g00590.1.sm.mkhc, Zpz_sc00918.1.g00210.1.sm.mkhc, Zpz_sc01996.1.g00130.1.am.mk, Zpz_sc00039.1.g00950.1.am.mkhc, Zpz_sc00007.1.g01430.1.sm.mk, Zpz_sc00045.1.g00700.1.sm.mkhc,
Zpz_sc00220.1.g00310.1.sm.mkhc, Zpz_sc03147.1.g00060.1.sm.mkhc, Zpz_sc01714.1.g00120.1.am.mk, Zpz_sc04447.1.g00010.1.sm.mk, Zpz_sc00897.1.g00050.1.sm.mkhc, Zpz_sc00086.1.g00090.1.am.mk, Zpz_sc01297.1.g00100.1.sm.mk, Zpz_sc01202.1.g00070.1.am.mk, Zpz_sc00937.1.g00160.1.sm.mkhc, Zpz_sc01128.1.g00190.1.sm.mkhc, Zpz_sc01259.1.g00090.1.am.mk, Zpz_sc02597.1.g00090.1.am.mk, Zpz_sc00127.1.g00120.1.sm.mk, Zpz_sc02447.1.g00100.1.sm.mk, Zpz_sc00042.1.g00340.1.sm.mkhc, Zpz_sc02797.1.g00010.1.am.mk, Zpz_sc03448.1.g00080.1.sm.mk, Zpz_sc00318.1.g00050.1.sm.mk, Zpz_sc00123.1.g00200.1.sm.mk, Zpz_sc01062.1.g00060.1.am.mk, Zpz_sc00036.1.g01140.1.sm.mkhc, Zpz_sc00196.1.g00360.1.sm.mk, Zpz_sc00055.1.g00250.1.am.mk, Zpz_sc00189.1.g00130.1.sm.mk, Zpz_sc04569.1.g00020.1.am.mk,
Zpz_sc00007.1.g01740.1.am.mk, Zpz_sc02765.1.g00060.1.sm.mkhc, Zpz_sc00045.1.g00410.1.sm.mk, Zpz_sc01579.1.g00170.1.sm.mk, Zpz_sc00360.1.g00290.1.sm.mkhc, Zpz_sc01667.1.g00120.1.am.mk, Zpz_sc01577.1.g00130.1.am.mk, Zpz_sc00703.1.g00210.1.am.mk, Zpz_sc00016.1.g01140.1.sm.mk, Zpz_sc00311.1.g00210.1.sm.mk, Zpz_sc00120.1.g00020.1.am.mk, Zpz_sc00516.1.g00070.1.sm.mkhc, Zpz_sc04192.1.g00030.1.am.mk, Zpz_sc00180.1.g00060.1.sm.mkhc, Zpz_sc00066.1.g00010.1.sm.mk, Zpz_sc02071.1.g00090.1.am.mkhc, Zpz_sc02498.1.g00050.1.sm.mk, Zpz_sc00905.1.g00140.1.sm.mkhc, Zpz_sc01482.1.g00020.1.sm.mkhc, Zpz_sc02195.1.g00010.1.am.mk, Zpz_sc01729.1.g00060.1.sm.mk, Zpz_sc00142.1.g00490.1.am.mkhc, Zpz_sc03231.1.g00010.1.sm.mk, Zpz_sc04353.1.g00010.1.am.mkhc, Zpz_sc02189.1.g00040.1.sm.mkhc,
Zpz_sc00040.1.g00640.1.sm.mkhc, Zpz_sc00443.1.g00230.1.sm.mkhc, Zpz_sc00113.1.g00450.1.am.mk, Zpz_sc00103.1.g00250.1.sm.mkhc, Zpz_sc02159.1.g00110.1.sm.mk, Zpz_sc00289.1.g00080.1.sm.mkhc, Zpz_sc01132.1.g00220.1.sm.mkhc, Zpz_sc00275.1.g00300.1.sm.mkhc, Zpz_sc04528.1.g00020.1.sm.mk, Zpz_sc02395.1.g00100.1.sm.mkhc, Zpz_sc01039.1.g00030.1.sm.mk, Zpz_sc03545.1.g00070.1.am.mk, Zpz_sc00361.1.g00080.1.sm.mkhc, Zpz_sc00845.1.g00140.1.sm.mk, Zpz_sc00382.1.g00110.1.sm.mkhc, Zpz_sc01852.1.g00050.1.am.mkhc, Zpz_sc00001.1.g02010.1.sm.mkhc, Zpz_sc00414.1.g00020.1.sm.mkhc, Zpz_sc00055.1.g00650.1.sm.mk, Zpz_sc04110.1.g00020.1.am.mk, Zpz_sc00002.1.g00220.1.sm.mk, Zpz_sc01636.1.g00090.1.am.mkhc, Zpz_sc00327.1.g00180.1.sm.mkhc, Zpz_sc00699.1.g00140.1.am.mk, Zpz_sc00110.1.g00240.1.am.mk,
Zpz_sc00416.1.g00010.1.sm.mk, Zpz_sc01287.1.g00160.1.am.mk, Zpz_sc01161.1.g00160.1.sm.mkhc, Zpz_sc00916.1.g00210.1.sm.mkhc, Zpz_sc04150.1.g00060.1.am.mkhc, Zpz_sc01360.1.g00100.1.am.mk, Zpz_sc01845.1.g00020.1.sm.mk, Zpz_sc00976.1.g00030.1.am.mk, Zpz_sc00142.1.g00560.1.sm.mk, Zpz_sc01188.1.g00160.1.am.mk, Zpz_sc00686.1.g00170.1.am.mk, Zpz_sc00802.1.g00130.1.sm.mk, Zpz_sc02571.1.g00030.1.sm.mkhc, Zpz_sc00626.1.g00010.1.sm.mkhc, Zpz_sc00709.1.g00050.1.am.mk, Zpz_sc01402.1.g00010.1.am.mk, Zpz_sc00660.1.g00040.1.am.mk, Zpz_sc00694.1.g00110.1.sm.mkhc, Zpz_sc01999.1.g00070.1.sm.mkhc, Zpz_sc00834.1.g00170.1.am.mkhc, Zpz_sc00253.1.g00300.1.am.mk, Zpz_sc02953.1.g00040.1.sm.mkhc, Zpz_sc01251.1.g00190.1.sm.mk, Zpz_sc02400.1.g00080.1.sm.mk, Zpz_sc00011.1.g00640.1.sm.mk,
Zpz_sc00375.1.g00430.1.sm.mkhc, Zpz_sc00016.1.g00350.1.sm.mk, Zpz_sc00033.1.g00630.1.sm.mkhc, Zpz_sc01498.1.g00040.1.sm.mk, Zpz_sc00050.1.g00850.1.sm.mk, Zpz_sc00647.1.g00140.1.sm.mk, Zpz_sc00018.1.g00600.1.sm.mk, Zpz_sc00079.1.g00400.1.am.mk, Zpz_sc00165.1.g00610.1.am.mk, Zpz_sc00727.1.g00200.1.sm.mkhc, Zpz_sc00381.1.g00220.1.sm.mkhc, Zpz_sc02358.1.g00040.1.am.mk, Zpz_sc00276.1.g00260.1.am.mkhc, Zpz_sc00169.1.g00140.1.am.mk, Zpz_sc01510.1.g00100.1.sm.mkhc, Zpz_sc02563.1.g00010.1.sm.mk, Zpz_sc00315.1.g00270.1.sm.mkhc, Zpz_sc00046.1.g00840.1.am.mk, Zpz_sc00033.1.g00500.1.sm.mkhc, Zpz_sc00223.1.g00160.1.am.mk, Zpz_sc00926.1.g00040.1.sm.mkhc, Zpz_sc01738.1.g00040.1.sm.mkhc, Zpz_sc01860.1.g00100.1.sm.mkhc, Zpz_sc00003.1.g01190.1.am.mk, Zpz_sc02020.1.g00080.1.es.mkhc,
Zpz_sc00018.1.g00390.1.sm.mkhc, Zpz_sc00074.1.g00400.1.sm.mkhc, Zpz_sc02412.1.g00010.1.am.mk, Zpz_sc03306.1.g00010.1.sm.mkhc, Zpz_sc00964.1.g00150.1.am.mk, Zpz_sc00900.1.g00110.1.sm.mkhc, Zpz_sc00800.1.g00110.1.am.mk, Zpz_sc00127.1.g00100.1.sm.mkhc, Zpz_sc01827.1.g00150.1.sm.mkhc, Zpz_sc00047.1.g00310.1.sm.mkhc, Zpz_sc01235.1.g00150.1.sm.mk, Zpz_sc01800.1.g00040.1.sm.mkhc, Zpz_sc00964.1.g00290.1.sm.mkhc, Zpz_sc00812.1.g00020.1.am.mk, Zpz_sc00539.1.g00130.1.sm.mk, Zpz_sc00245.1.g00170.1.am.mk, Zpz_sc03946.1.g00090.1.am.mk, Zpz_sc01245.1.g00230.1.sm.mkhc, Zpz_sc01502.1.g00050.1.am.mkhc, Zpz_sc00079.1.g00210.1.sm.mk, Zpz_sc00717.1.g00060.1.sm.mkhc, Zpz_sc00912.1.g00240.1.sm.mkhc, Zpz_sc00362.1.g00120.1.sm.mk, Zpz_sc00371.1.g00050.1.sm.mkhc, Zpz_sc00244.1.g00240.1.sm.mkhc,
Zpz_sc01657.1.g00100.1.sm.mk, Zpz_sc01003.1.g00270.1.sm.mk, Zpz_sc01422.1.g00160.1.sm.mkhc, Zpz_sc00371.1.g00330.1.am.mkhc, Zpz_sc00565.1.g00350.1.am.mk, Zpz_sc01309.1.g00100.1.am.mk, Zpz_sc02111.1.g00100.1.am.mk, Zpz_sc04154.1.g00020.1.am.mk, Zpz_sc00506.1.g00010.1.sm.mkhc, Zpz_sc00002.1.g01590.1.sm.mkhc, Zpz_sc00779.1.g00080.1.sm.mk, Zpz_sc00469.1.g00020.1.am.mk, Zpz_sc01037.1.g00030.1.sm.mk, Zpz_sc02506.1.g00050.1.sm.mkhc, Zpz_sc00113.1.g00580.1.sm.mk, Zpz_sc00930.1.g00220.1.am.mk, Zpz_sc01032.1.g00100.1.sm.mk, Zpz_sc02372.1.g00030.1.sm.mk, Zpz_sc01703.1.g00090.1.sm.mkhc, Zpz_sc00650.1.g00170.1.sm.mkhc, Zpz_sc00919.1.g00080.1.am.mk, Zpz_sc01311.1.g00090.1.am.mk, Zpz_sc00725.1.g00280.1.sm.mkhc, Zpz_sc00145.1.g00250.1.sm.mkhc, Zpz_sc01771.1.g00110.1.sm.mkhc,
Zpz_sc00017.1.g00460.1.sm.mk, Zpz_sc00496.1.g00210.1.sm.mk, Zpz_sc00358.1.g00430.1.sm.mkhc, Zpz_sc02556.1.g00080.1.am.mk, Zpz_sc00734.1.g00030.1.am.mk, Zpz_sc00311.1.g00170.1.sm.mkhc, Zpz_sc00650.1.g00150.1.sm.mkhc, Zpz_sc03028.1.g00050.1.sm.mkhc, Zpz_sc02772.1.g00030.1.sm.mkhc, Zpz_sc00452.1.g00180.1.sm.mkhc, Zpz_sc00244.1.g00250.1.sm.mk, Zpz_sc01686.1.g00090.1.am.mk, Zpz_sc00124.1.g00180.1.sm.mk, Zpz_sc00475.1.g00150.1.sm.mkhc, Zpz_sc00691.1.g00180.1.am.mkhc, Zpz_sc02354.1.g00020.1.sm.mk, Zpz_sc00962.1.g00210.1.am.mk, Zpz_sc01602.1.g00160.1.am.mk, Zpz_sc00812.1.g00010.1.am.mk, Zpz_sc00399.1.g00140.1.sm.mkhc, Zpz_sc01143.1.g00120.1.sm.mkhc, Zpz_sc04089.1.g00010.1.am.mk, Zpz_sc00145.1.g00390.1.am.mk, Zpz_sc03786.1.g00030.1.am.mk, Zpz_sc00370.1.g00010.1.sm.mkhc,
Zpz_sc01689.1.g00120.1.sm.mk, Zpz_sc01189.1.g00070.1.sm.mk, Zpz_sc00875.1.g00040.1.am.mkhc, Zpz_sc01409.1.g00100.1.es.mkhc, Zpz_sc01717.1.g00060.1.am.mk, Zpz_sc00161.1.g00210.1.am.mk, Zpz_sc03305.1.g00050.1.sm.mk, Zpz_sc00020.1.g01140.1.am.mk, Zpz_sc01483.1.g00090.1.am.mk, Zpz_sc00635.1.g00050.1.am.mk, Zpz_sc04459.1.g00020.1.am.mkhc, Zpz_sc00018.1.g00380.1.am.mk, Zpz_sc01441.1.g00050.1.sm.mkhc, Zpz_sc01829.1.g00070.1.sm.mkhc, Zpz_sc00688.1.g00160.1.sm.mkhc, Zpz_sc00103.1.g00400.1.am.mk, Zpz_sc03231.1.g00040.1.sm.mkhc, Zpz_sc00733.1.g00210.1.am.mk, Zpz_sc00079.1.g00570.1.sm.mk, Zpz_sc00017.1.g01120.1.am.mkhc, Zpz_sc00007.1.g00630.1.sm.mkhc, Zpz_sc02354.1.g00010.1.am.mk, Zpz_sc00908.1.g00150.1.am.mkhc, Zpz_sc00712.1.g00040.1.am.mk, Zpz_sc00104.1.g00240.1.am.mk,
Zpz_sc00167.1.g00130.1.am.mk, Zpz_sc00055.1.g00090.1.am.mk, Zpz_sc00650.1.g00230.1.sm.mkhc, Zpz_sc00165.1.g00030.1.sm.mkhc, Zpz_sc01708.1.g00070.1.sm.mkhc, Zpz_sc00273.1.g00040.1.sm.mkhc, Zpz_sc01249.1.g00040.1.sm.mk, Zpz_sc01248.1.g00260.1.am.mk, Zpz_sc04835.1.g00020.1.sm.mk, Zpz_sc02102.1.g00110.1.am.mk, Zpz_sc04330.1.g00040.1.am.mk, Zpz_sc03605.1.g00050.1.am.mk, Zpz_sc00794.1.g00220.1.sm.mkhc, Zpz_sc02156.1.g00100.1.am.mk, Zpz_sc03760.1.g00040.1.sm.mk, Zpz_sc00234.1.g00380.1.am.mk, Zpz_sc02405.1.g00030.1.am.mk, Zpz_sc02465.1.g00080.1.sm.mkhc, Zpz_sc02996.1.g00070.1.am.mkhc, Zpz_sc00134.1.g00510.1.sm.mk, Zpz_sc02051.1.g00020.1.am.mkhc, Zpz_sc01217.1.g00010.1.sm.mkhc, Zpz_sc00406.1.g00250.1.sm.mk, Zpz_sc00220.1.g00320.1.sm.mk, Zpz_sc00854.1.g00040.1.sm.mk,
Zpz_sc00357.1.g00170.1.sm.mk, Zpz_sc00127.1.g00490.1.sm.mk, Zpz_sc00077.1.g00860.1.am.mk, Zpz_sc00300.1.g00260.1.am.mk, Zpz_sc02243.1.g00190.1.sm.mkhc, Zpz_sc00032.1.g00690.1.am.mk, Zpz_sc03388.1.g00030.1.sm.mkhc, Zpz_sc00339.1.g00290.1.am.mk, Zpz_sc00161.1.g00220.1.sm.mkhc, Zpz_sc05023.1.g00030.1.sm.mkhc, Zpz_sc00304.1.g00170.1.sm.mkhc, Zpz_sc00090.1.g00610.1.sm.mkhc, Zpz_sc00003.1.g02170.1.am.mk, Zpz_sc00882.1.g00090.1.sm.mk, Zpz_sc00336.1.g00280.1.sm.mkhc, Zpz_sc00851.1.g00160.1.sm.mkhc, Zpz_sc04251.1.g00010.1.sm.mk, Zpz_sc02970.1.g00020.1.sm.mkhc, Zpz_sc03412.1.g00010.1.am.mk, Zpz_sc00465.1.g00140.1.sm.mkhc, Zpz_sc00049.1.g00040.1.sm.mkhc, Zpz_sc00278.1.g00420.1.sm.mkhc, Zpz_sc01310.1.g00100.1.am.mkhc, Zpz_sc00517.1.g00080.1.am.mk, Zpz_sc04625.1.g00030.1.am.mk,
Zpz_sc02206.1.g00100.1.am.mkhc, Zpz_sc00055.1.g00740.1.sm.mkhc, Zpz_sc00866.1.g00150.1.sm.mkhc, Zpz_sc02259.1.g00130.1.am.mk, Zpz_sc01568.1.g00010.1.am.mk, Zpz_sc00142.1.g00720.1.am.mk, Zpz_sc00055.1.g00260.1.sm.mkhc, Zpz_sc02621.1.g00050.1.am.mk, Zpz_sc00486.1.g00330.1.sm.mkhc, Zpz_sc02309.1.g00110.1.am.mk, Zpz_sc00524.1.g00140.1.am.mkhc, Zpz_sc02108.1.g00060.1.am.mk, Zpz_sc03047.1.g00040.1.sm.mk, Zpz_sc00341.1.g00460.1.am.mk, Zpz_sc02488.1.g00070.1.am.mk, Zpz_sc03732.1.g00050.1.am.mk, Zpz_sc03727.1.g00010.1.sm.mkhc, Zpz_sc00050.1.g00610.1.am.mk, Zpz_sc00438.1.g00270.1.am.mkhc, Zpz_sc00062.1.g00070.1.sm.mkhc, Zpz_sc01043.1.g00060.1.sm.mkhc, Zpz_sc01979.1.g00080.1.am.mk, Zpz_sc00423.1.g00220.1.sm.mkhc, Zpz_sc02164.1.g00010.1.am.mk, Zpz_sc02953.1.g00050.1.am.mk,
Zpz_sc04737.1.g00010.1.sm.mk, Zpz_sc00123.1.g00150.1.am.mkhc, Zpz_sc00964.1.g00100.1.sm.mkhc, Zpz_sc02904.1.g00060.1.es.mkhc, Zpz_sc00727.1.g00020.1.am.mk, Zpz_sc00027.1.g00050.1.am.mk, Zpz_sc00115.1.g00230.1.am.mk, Zpz_sc00003.1.g01550.1.am.mk, Zpz_sc01110.1.g00040.1.sm.mk, Zpz_sc02119.1.g00040.1.am.mk, Zpz_sc03564.1.g00020.1.am.mk, Zpz_sc00090.1.g00630.1.am.mk, Zpz_sc04414.1.g00030.1.sm.mkhc, Zpz_sc01125.1.g00090.1.am.mk, Zpz_sc00039.1.g00850.1.am.mk, Zpz_sc00668.1.g00130.1.am.mk, Zpz_sc01291.1.g00090.1.sm.mkhc, Zpz_sc01210.1.g00140.1.am.mk, Zpz_sc03725.1.g00010.1.sm.mk, Zpz_sc00274.1.g00110.1.am.mkhc, Zpz_sc00391.1.g00300.1.sm.mkhc, Zpz_sc00032.1.g00560.1.sm.mkhc, Zpz_sc00615.1.g00200.1.sm.mk, Zpz_sc02834.1.g00060.1.sm.mk, Zpz_sc01272.1.g00240.1.sm.mk,
Zpz_sc00257.1.g00450.1.am.mkhc, Zpz_sc02834.1.g00020.1.sm.mkhc, Zpz_sc00003.1.g02120.1.am.mk, Zpz_sc01474.1.g00040.1.sm.mkhc, Zpz_sc00188.1.g00410.1.sm.mk, Zpz_sc03871.1.g00030.1.am.mk, Zpz_sc02912.1.g00050.1.am.mk, Zpz_sc00291.1.g00040.1.am.mk, Zpz_sc00058.1.g00860.1.am.mk, Zpz_sc00780.1.g00130.1.sm.mkhc, Zpz_sc00029.1.g00240.1.sm.mk, Zpz_sc00026.1.g00060.1.sm.mkhc, Zpz_sc03319.1.g00030.1.sm.mk, Zpz_sc05076.1.g00030.1.am.mk, Zpz_sc01028.1.g00110.1.sm.mkhc, Zpz_sc01375.1.g00050.1.am.mkhc, Zpz_sc01812.1.g00030.1.am.mk, Zpz_sc01467.1.g00070.1.am.mk, Zpz_sc01531.1.g00020.1.sm.mkhc, Zpz_sc00609.1.g00250.1.sm.mk, Zpz_sc02977.1.g00040.1.sm.mkhc, Zpz_sc00196.1.g00210.1.sm.mk, Zpz_sc02785.1.g00030.1.am.mk, Zpz_sc00097.1.g00440.1.sm.mkhc, Zpz_sc00032.1.g00090.1.sm.mk,
Zpz_sc00017.1.g01500.1.sm.mkhc, Zpz_sc00063.1.g00300.1.am.mk, Zpz_sc03612.1.g00050.1.sm.mk, Zpz_sc00286.1.g00030.1.am.mk, Zpz_sc01074.1.g00090.1.am.mk, Zpz_sc03897.1.g00020.1.am.mk, Zpz_sc00486.1.g00290.1.sm.mkhc, Zpz_sc00251.1.g00240.1.sm.mkhc, Zpz_sc00013.1.g00050.1.sm.mkhc, Zpz_sc03148.1.g00040.1.am.mk, Zpz_sc02353.1.g00080.1.sm.mk, Zpz_sc02577.1.g00050.1.am.mk, Zpz_sc00001.1.g01810.1.sm.mk, Zpz_sc02285.1.g00020.1.sm.mkhc, Zpz_sc00836.1.g00140.1.sm.mkhc, Zpz_sc00933.1.g00230.1.am.mk, Zpz_sc01101.1.g00060.1.sm.mkhc, Zpz_sc01133.1.g00010.1.am.mkhc, Zpz_sc01006.1.g00070.1.am.mk, Zpz_sc01379.1.g00110.1.am.mk, Zpz_sc04633.1.g00040.1.am.mk, Zpz_sc00893.1.g00220.1.sm.mk, Zpz_sc01523.1.g00040.1.am.mk, Zpz_sc02245.1.g00050.1.sm.mkhc, Zpz_sc00090.1.g00190.1.am.mk,
Zpz_sc00192.1.g00300.1.sm.mkhc, Zpz_sc01109.1.g00080.1.sm.mkhc, Zpz_sc00564.1.g00190.1.sm.mkhc, Zpz_sc01435.1.g00100.1.sm.mkhc, Zpz_sc00105.1.g00320.1.am.mk, Zpz_sc02256.1.g00100.1.sm.mkhc, Zpz_sc02344.1.g00040.1.sm.mkhc, Zpz_sc01047.1.g00160.1.sm.mkhc, Zpz_sc01623.1.g00040.1.am.mk, Zpz_sc01318.1.g00090.1.sm.mk, Zpz_sc01682.1.g00080.1.sm.mk, Zpz_sc02207.1.g00040.1.sm.mkhc, Zpz_sc02095.1.g00140.1.sm.mkhc, Zpz_sc01537.1.g00030.1.sm.mkhc, Zpz_sc00165.1.g00040.1.sm.mkhc, Zpz_sc01317.1.g00070.1.sm.mk, Zpz_sc00263.1.g00050.1.am.mk, Zpz_sc01282.1.g00070.1.sm.mkhc, Zpz_sc00124.1.g00300.1.am.mk, Zpz_sc00210.1.g00350.1.sm.mk, Zpz_sc03660.1.g00050.1.sm.mk, Zpz_sc00020.1.g00500.1.sm.mk, Zpz_sc03872.1.g00030.1.sm.mk, Zpz_sc00393.1.g00100.1.sm.mk, Zpz_sc00300.1.g00220.1.am.mk,
Zpz_sc00237.1.g00360.1.am.mk, Zpz_sc01937.1.g00150.1.sm.mkhc, Zpz_sc00435.1.g00460.1.sm.mkhc, Zpz_sc03673.1.g00040.1.am.mk, Zpz_sc01282.1.g00020.1.am.mk, Zpz_sc00063.1.g00470.1.sm.mkhc, Zpz_sc02114.1.g00140.1.sm.mkhc, Zpz_sc00058.1.g00520.1.am.mk, Zpz_sc02095.1.g00170.1.sm.mk, Zpz_sc01920.1.g00010.1.am.mk, Zpz_sc03753.1.g00030.1.am.mk, Zpz_sc01076.1.g00110.1.sm.mkhc, Zpz_sc01506.1.g00110.1.sm.mkhc, Zpz_sc02679.1.g00040.1.am.mk, Zpz_sc00228.1.g00150.1.sm.mk, Zpz_sc01458.1.g00040.1.sm.mk, Zpz_sc00724.1.g00040.1.am.mk, Zpz_sc00398.1.g00100.1.sm.mkhc, Zpz_sc05138.1.g00010.1.am.mk, Zpz_sc02813.1.g00090.1.sm.mkhc, Zpz_sc00281.1.g00390.1.am.mk, Zpz_sc00393.1.g00330.1.am.mkhc, Zpz_sc01928.1.g00010.1.sm.mk, Zpz_sc00419.1.g00050.1.sm.mkhc, Zpz_sc01588.1.g00050.1.sm.mk,
Zpz_sc00035.1.g00710.1.sm.mk, Zpz_sc00277.1.g00390.1.sm.mkhc, Zpz_sc00315.1.g00460.1.sm.mkhc, Zpz_sc00444.1.g00180.1.am.mk, Zpz_sc01335.1.g00010.1.am.mk, Zpz_sc00175.1.g00340.1.sm.mk, Zpz_sc01315.1.g00090.1.sm.mkhc, Zpz_sc00174.1.g00550.1.sm.mk, Zpz_sc01071.1.g00070.1.am.mk, Zpz_sc00132.1.g00150.1.sm.mk, Zpz_sc00657.1.g00210.1.sm.mkhc, Zpz_sc00016.1.g01160.1.sm.mkhc, Zpz_sc03945.1.g00030.1.sm.mk, Zpz_sc01266.1.g00110.1.sm.mkhc, Zpz_sc00782.1.g00210.1.sm.mkhc, Zpz_sc02434.1.g00030.1.am.mk, Zpz_sc01229.1.g00050.1.sm.mk, Zpz_sc00954.1.g00020.1.am.mk, Zpz_sc01192.1.g00200.1.sm.mkhc, Zpz_sc02518.1.g00020.1.sm.mkhc, Zpz_sc01256.1.g00170.1.sm.mk, Zpz_sc00246.1.g00200.1.am.mk, Zpz_sc02312.1.g00100.1.am.mk, Zpz_sc01425.1.g00190.1.sm.mk, Zpz_sc01176.1.g00080.1.es.mkhc,
Zpz_sc00050.1.g00640.1.am.mk, Zpz_sc01244.1.g00030.1.am.mk, Zpz_sc00168.1.g00580.1.am.mk, Zpz_sc01608.1.g00060.1.sm.mk, Zpz_sc00113.1.g00190.1.sm.mk, Zpz_sc00275.1.g00450.1.sm.mkhc, Zpz_sc02235.1.g00040.1.am.mk, Zpz_sc00717.1.g00050.1.am.mk, Zpz_sc02927.1.g00030.1.am.mk, Zpz_sc00359.1.g00200.1.sm.mk, Zpz_sc01546.1.g00080.1.sm.mkhc, Zpz_sc00527.1.g00410.1.am.mk, Zpz_sc00089.1.g00090.1.am.mkhc, Zpz_sc00695.1.g00260.1.am.mk, Zpz_sc00220.1.g00050.1.sm.mkhc, Zpz_sc00240.1.g00090.1.sm.mkhc, Zpz_sc00117.1.g00110.1.sm.mkhc, Zpz_sc01871.1.g00160.1.sm.mkhc, Zpz_sc00020.1.g00170.1.am.mk, Zpz_sc00537.1.g00030.1.sm.mk, Zpz_sc00277.1.g00260.1.sm.mkhc, Zpz_sc00565.1.g00300.1.sm.mkhc, Zpz_sc03668.1.g00020.1.am.mk, Zpz_sc02463.1.g00140.1.sm.mk, Zpz_sc00153.1.g00070.1.sm.mkhc,
Zpz_sc03753.1.g00010.1.am.mk, Zpz_sc00883.1.g00150.1.sm.mk, Zpz_sc00744.1.g00150.1.am.mk, Zpz_sc00475.1.g00170.1.sm.mk, Zpz_sc00378.1.g00090.1.sm.mk, Zpz_sc01998.1.g00010.1.am.mk, Zpz_sc00990.1.g00260.1.sm.mk, Zpz_sc01085.1.g00050.1.sm.mkhc, Zpz_sc00239.1.g00190.1.sm.mkhc, Zpz_sc00998.1.g00080.1.am.mk, Zpz_sc01543.1.g00040.1.am.mk, Zpz_sc00558.1.g00070.1.am.mk, Zpz_sc00309.1.g00120.1.am.mk, Zpz_sc00124.1.g00650.1.sm.mkhc, Zpz_sc00361.1.g00360.1.sm.mk, Zpz_sc00516.1.g00110.1.am.mk, Zpz_sc01368.1.g00040.1.sm.mk, Zpz_sc00079.1.g00480.1.sm.mkhc, Zpz_sc00232.1.g00320.1.am.mk, Zpz_sc01341.1.g00020.1.sm.mk, Zpz_sc01093.1.g00190.1.sm.mkhc, Zpz_sc00003.1.g00100.1.sm.mkhc, Zpz_sc01250.1.g00160.1.am.mk, Zpz_sc00236.1.g00140.1.sm.mk, Zpz_sc01929.1.g00020.1.am.mk,
Zpz_sc00399.1.g00110.1.am.mk, Zpz_sc02006.1.g00130.1.am.mk, Zpz_sc01694.1.g00050.1.sm.mkhc, Zpz_sc00955.1.g00120.1.am.mk, Zpz_sc01547.1.g00190.1.am.mk, Zpz_sc02259.1.g00040.1.am.mk, Zpz_sc01143.1.g00150.1.sm.mkhc, Zpz_sc00855.1.g00100.1.sm.mk, Zpz_sc00527.1.g00400.1.sm.mk, Zpz_sc02505.1.g00040.1.am.mkhc, Zpz_sc00026.1.g00720.1.am.mk, Zpz_sc02210.1.g00050.1.sm.mkhc, Zpz_sc04600.1.g00030.1.am.mk, Zpz_sc00410.1.g00170.1.am.mk, Zpz_sc01364.1.g00030.1.am.mkhc, Zpz_sc00144.1.g00160.1.sm.mkhc, Zpz_sc00050.1.g01010.1.am.mk, Zpz_sc00095.1.g00280.1.sm.mk, Zpz_sc00382.1.g00430.1.am.mk, Zpz_sc00274.1.g00080.1.sm.mkhc, Zpz_sc00847.1.g00040.1.am.mkhc, Zpz_sc02505.1.g00090.1.sm.mkhc, Zpz_sc02159.1.g00130.1.sm.mkhc, Zpz_sc00595.1.g00340.1.sm.mkhc, Zpz_sc01681.1.g00050.1.sm.mk,
Zpz_sc00046.1.g01030.1.sm.mkhc, Zpz_sc02750.1.g00080.1.sm.mk, Zpz_sc00093.1.g00050.1.sm.mk, Zpz_sc01689.1.g00150.1.sm.mkhc, Zpz_sc00053.1.g00630.1.am.mk, Zpz_sc02489.1.g00080.1.am.mk, Zpz_sc00928.1.g00190.1.am.mk, Zpz_sc01970.1.g00100.1.am.mk, Zpz_sc01325.1.g00140.1.am.mk, Zpz_sc01496.1.g00030.1.am.mk, Zpz_sc00598.1.g00130.1.sm.mkhc, Zpz_sc00167.1.g00250.1.am.mk, Zpz_sc01232.1.g00010.1.sm.mk, Zpz_sc01611.1.g00010.1.sm.mkhc, Zpz_sc02405.1.g00150.1.sm.mk, Zpz_sc00017.1.g00360.1.sm.mkhc, Zpz_sc00669.1.g00050.1.es.mkhc, Zpz_sc00353.1.g00040.1.am.mk, Zpz_sc01770.1.g00070.1.am.mk, Zpz_sc00366.1.g00270.1.sm.mk, Zpz_sc00050.1.g00860.1.am.mk, Zpz_sc00492.1.g00110.1.am.mk, Zpz_sc00196.1.g00110.1.am.mk, Zpz_sc03576.1.g00030.1.sm.mkhc, Zpz_sc00147.1.g00110.1.am.mk,
Zpz_sc00721.1.g00300.1.sm.mk, Zpz_sc03112.1.g00010.1.am.mk, Zpz_sc01310.1.g00030.1.sm.mkhc, Zpz_sc00663.1.g00120.1.sm.mkhc, Zpz_sc01536.1.g00080.1.sm.mkhc, Zpz_sc00339.1.g00050.1.sm.mk, Zpz_sc00053.1.g00150.1.sm.mkhc, Zpz_sc02400.1.g00090.1.sm.mk, Zpz_sc00358.1.g00170.1.sm.mkhc, Zpz_sc00002.1.g01550.1.am.mkhc, Zpz_sc00003.1.g00330.1.sm.mk, Zpz_sc03783.1.g00060.1.sm.mk, Zpz_sc00148.1.g00130.1.sm.mk, Zpz_sc00363.1.g00420.1.sm.mkhc, Zpz_sc04372.1.g00010.1.am.mk, Zpz_sc00013.1.g01420.1.sm.mk, Zpz_sc00578.1.g00020.1.sm.mk, Zpz_sc00361.1.g00190.1.sm.mkhc, Zpz_sc02777.1.g00030.1.am.mk, Zpz_sc00309.1.g00380.1.sm.mkhc, Zpz_sc03507.1.g00050.1.sm.mkhc, Zpz_sc00374.1.g00160.1.am.mkhc, Zpz_sc01859.1.g00070.1.sm.mk, Zpz_sc00606.1.g00230.1.sm.mkhc, Zpz_sc04176.1.g00080.1.sm.mkhc,
Zpz_sc00692.1.g00030.1.am.mkhc, Zpz_sc02454.1.g00080.1.sm.mkhc, Zpz_sc01988.1.g00130.1.sm.mkhc, Zpz_sc03839.1.g00030.1.am.mk, Zpz_sc00887.1.g00080.1.sm.mkhc, Zpz_sc01713.1.g00110.1.am.mk, Zpz_sc00395.1.g00440.1.sm.mkhc, Zpz_sc00644.1.g00130.1.am.mkhc, Zpz_sc00650.1.g00330.1.am.mk, Zpz_sc01455.1.g00090.1.am.mk, Zpz_sc01897.1.g00050.1.sm.mk, Zpz_sc00823.1.g00200.1.sm.mk, Zpz_sc01986.1.g00070.1.am.mk, Zpz_sc00838.1.g00130.1.am.mk, Zpz_sc01783.1.g00090.1.sm.mk, Zpz_sc01111.1.g00030.1.am.mk, Zpz_sc01042.1.g00260.1.sm.mk, Zpz_sc01221.1.g00170.1.am.mk, Zpz_sc03887.1.g00010.1.am.mk, Zpz_sc04352.1.g00010.1.sm.mkhc, Zpz_sc00907.1.g00080.1.sm.mk, Zpz_sc00134.1.g00650.1.sm.mkhc, Zpz_sc00109.1.g00420.1.am.mk, Zpz_sc00001.1.g01340.1.am.mk, Zpz_sc04588.1.g00020.1.am.mkhc,
Zpz_sc01269.1.g00050.1.am.mk, Zpz_sc01826.1.g00050.1.sm.mkhc, Zpz_sc01990.1.g00110.1.sm.mkhc, Zpz_sc00390.1.g00180.1.sm.mkhc, Zpz_sc00161.1.g00040.1.sm.mkhc, Zpz_sc02224.1.g00060.1.sm.mkhc, Zpz_sc02507.1.g00040.1.sm.mkhc, Zpz_sc02009.1.g00160.1.am.mkhc, Zpz_sc00035.1.g00430.1.sm.mkhc, Zpz_sc03897.1.g00090.1.sm.mkhc, Zpz_sc01364.1.g00010.1.sm.mkhc, Zpz_sc01027.1.g00230.1.sm.mkhc, Zpz_sc00868.1.g00140.1.sm.mkhc, Zpz_sc02692.1.g00050.1.sm.mkhc, Zpz_sc02611.1.g00020.1.sm.mkhc, Zpz_sc00086.1.g00320.1.sm.mk, Zpz_sc01019.1.g00070.1.am.mk, Zpz_sc01369.1.g00170.1.sm.mkhc, Zpz_sc02922.1.g00040.1.sm.mk, Zpz_sc01240.1.g00180.1.am.mkhc, Zpz_sc00995.1.g00070.1.sm.mkhc, Zpz_sc00598.1.g00250.1.sm.mkhc, Zpz_sc00056.1.g00230.1.sm.mk, Zpz_sc01301.1.g00160.1.am.mk, Zpz_sc00005.1.g00160.1.sm.mkhc,
Zpz_sc03901.1.g00020.1.sm.mk, Zpz_sc00304.1.g00200.1.am.mk, Zpz_sc04265.1.g00020.1.am.mk, Zpz_sc01112.1.g00210.1.sm.mkhc, Zpz_sc01068.1.g00130.1.am.mk, Zpz_sc00809.1.g00020.1.am.mk, Zpz_sc00699.1.g00390.1.am.mkhc, Zpz_sc02397.1.g00010.1.am.mk, Zpz_sc00279.1.g00460.1.sm.mkhc, Zpz_sc00421.1.g00310.1.am.mk, Zpz_sc01416.1.g00130.1.am.mk, Zpz_sc00670.1.g00130.1.sm.mkhc, Zpz_sc00227.1.g00190.1.am.mk, Zpz_sc02976.1.g00010.1.sm.mk, Zpz_sc00797.1.g00160.1.am.mkhc, Zpz_sc00633.1.g00180.1.sm.mk, Zpz_sc02219.1.g00030.1.sm.mkhc, Zpz_sc00046.1.g00320.1.sm.mk, Zpz_sc00026.1.g00540.1.am.mk, Zpz_sc02610.1.g00030.1.am.mk, Zpz_sc01714.1.g00110.1.sm.mkhc, Zpz_sc03018.1.g00040.1.am.mk, Zpz_sc00730.1.g00310.1.sm.mkhc, Zpz_sc01978.1.g00090.1.sm.mk, Zpz_sc01720.1.g00080.1.sm.mk,
Zpz_sc00263.1.g00220.1.am.mkhc, Zpz_sc01504.1.g00040.1.am.mk, Zpz_sc01439.1.g00050.1.sm.mkhc, Zpz_sc00636.1.g00060.1.am.mk, Zpz_sc00266.1.g00220.1.am.mk, Zpz_sc01051.1.g00140.1.sm.mkhc, Zpz_sc01430.1.g00160.1.am.mk, Zpz_sc01838.1.g00080.1.am.mk, Zpz_sc01907.1.g00040.1.am.mk, Zpz_sc00635.1.g00280.1.sm.mk, Zpz_sc00379.1.g00100.1.am.mk, Zpz_sc04702.1.g00030.1.am.mk, Zpz_sc00049.1.g00250.1.am.mk, Zpz_sc01271.1.g00070.1.sm.mkhc, Zpz_sc02113.1.g00180.1.am.mk, Zpz_sc01207.1.g00190.1.am.mk, Zpz_sc02108.1.g00020.1.sm.mkhc, Zpz_sc00138.1.g00230.1.sm.mkhc, Zpz_sc01785.1.g00160.1.am.mk, Zpz_sc02003.1.g00020.1.am.mk, Zpz_sc03699.1.g00060.1.am.mk, Zpz_sc00627.1.g00110.1.sm.mkhc, Zpz_sc01087.1.g00060.1.sm.mk, Zpz_sc00527.1.g00280.1.sm.mk, Zpz_sc01236.1.g00080.1.am.mk,
Zpz_sc02860.1.g00070.1.am.mk, Zpz_sc01457.1.g00110.1.am.mk, Zpz_sc00344.1.g00040.1.am.mk, Zpz_sc00027.1.g00040.1.am.mk, Zpz_sc00012.1.g00180.1.sm.mkhc, Zpz_sc03698.1.g00030.1.sm.mk, Zpz_sc01484.1.g00040.1.sm.mkhc, Zpz_sc00369.1.g00140.1.sm.mk, Zpz_sc02020.1.g00010.1.sm.mkhc, Zpz_sc00366.1.g00130.1.am.mk, Zpz_sc02447.1.g00090.1.am.mk, Zpz_sc01032.1.g00240.1.sm.mkhc, Zpz_sc03485.1.g00010.1.sm.mk, Zpz_sc00522.1.g00080.1.am.mk, Zpz_sc00020.1.g00060.1.sm.mkhc, Zpz_sc02996.1.g00110.1.sm.mkhc, Zpz_sc03894.1.g00050.1.sm.mkhc, Zpz_sc00226.1.g00010.1.am.mk, Zpz_sc03668.1.g00080.1.am.mk, Zpz_sc00470.1.g00130.1.am.mkhc, Zpz_sc01808.1.g00100.1.sm.mkhc, Zpz_sc00897.1.g00170.1.sm.mkhc, Zpz_sc00018.1.g00820.1.sm.mkhc, Zpz_sc01162.1.g00130.1.am.mk, Zpz_sc00142.1.g00640.1.sm.mk,
Zpz_sc02509.1.g00130.1.am.mk, Zpz_sc01322.1.g00120.1.sm.mkhc, Zpz_sc00249.1.g00140.1.am.mk, Zpz_sc05037.1.g00030.1.sm.mk

Regulon: Zpz_sc01107.1.g00210.1.sm.mk targets
